Gemmobacter-aquarius (paromita98/RECONSTRUCTION-OF-GENOME-SCALE-METABOLIC-MODEL): phenylethylamine degradation I
Organism: Paragemmobacter aquarius
19 reactions and 7 genes.

- H2O + O2 + Tryptamine → H2O2 + NH3 + Indoleacetaldehyde in the cytosol. Tryptamine:oxygen oxidoreductase(deaminating)(flavin-containing) (EC 1.4.3.4, 1.4.3.9), no gene assigned.
- H2O + O2 + Tyramine → H2O2 + NH3 + 4-Hydroxyphenylacetaldehyde in the cytosol. Tyramine:oxygen oxidoreductase(deaminating)(flavin-containing) (EC 1.4.3.4, 1.4.3.9), no gene assigned.
- H2O + O2 + Aminoacetone → H2O2 + NH3 + 2-Oxopropanal in the cytosol. Aminoacetone:oxygen oxidoreductase(deaminating)(flavin-containing) (EC 1.4.3.4, 1.4.3.9), no gene assigned.
- H2O + O2 + Arterenol → H2O2 + NH3 + 3,4-Dihydroxymandelaldehyde in the cytosol. 4-[(1R)-2-Amino-1-hydroxyethyl]-1,2-benzenediol:oxygen oxidoreductase(deaminating)(flavin-containing) (EC 1.4.3.4, 1.4.3.9), no gene assigned.
- H2O + O2 + Phenethylamine → H2O2 + NH3 + alpha-Tolualdehyde in the cytosol. Phenethylamine:oxygen oxidoreductase (deaminating) (EC 1.4.3.4, 1.4.3.9), no gene assigned.
- H2O + NAD + alpha-Tolualdehyde ⇌ H+ + NADH + PACT in the cytosol. Phenylacetaldehyde:NAD+ oxidoreductase (EC 1.2.1.5), encoded by NZ_CP028918_1_1433937_1432510 or NZ_CP028918_1_2025767_2024346 or NZ_CP028918_1_2453730_2452324 or NZ_CP028918_1_3376311_3377729 or NZ_CP028918_1_498095_499534 or NZ_CP028918_1_542245_540866 or NZ_CP028918_1_722600_724018.
- H2O + O2 + Serotonin → H2O2 + NH3 + 5-Hydroxyindoleacetaldehyde in the cytosol. 5-Hydroxytryptamine:oxygen oxidoreductase(deaminating)(flavin-containing) (EC 1.4.3.4, 1.4.3.9), no gene assigned.
- H2O + O2 + L-Adrenaline → H2O2 + Methanamine + 3,4-Dihydroxymandelaldehyde in the cytosol. 4-[(1R)-1-Hydroxy-2-(methylamino)ethyl]-1,2-benzenediol:oxygen oxidoreductase(deaminating)(flavin-containing) (EC 1.4.3.4, 1.4.3.9), no gene assigned.
- H2O + O2 + N-Acetylputrescine → H2O2 + NH3 + N4-Acetylaminobutanal in the cytosol. N-Acetylputrescine:oxygen oxidoreductase(deaminating)(flavin-containing) (EC 1.4.3.4, 1.4.3.9), no gene assigned.
- H2O + O2 + Dopamine → H2O2 + NH3 + Protocatechuatealdehyde in the cytosol. 4-(2-Aminoethyl)-1,2-benzenediol:oxygen oxidoreductase(deaminating)(flavin-containing) (EC 1.4.3.4, 1.4.3.9), no gene assigned.
- H2O + O2 + 3-Methylhistamine → H2O2 + NH3 + Methylimidazoleacetaldehyde in the cytosol. N-Methylhistamine:oxygen oxidoreductase (deaminating) (copper-containing) (EC 1.4.3.4, 1.4.3.9), no gene assigned.
- H2O + O2 + 3-Methoxytyramine → H2O2 + NH3 + 3-Methoxy-4-hydroxyphenylacetaldehyde in the cytosol. 3-Methoxytyramine:oxygen oxidoreductase (deaminating) (copper-containing) (EC 1.4.3.4, 1.4.3.9), no gene assigned.
- H2O + O2 + L-Normetanephrine → H2O2 + NH3 + 3-Methoxy-4-hydroxyphenylglycolaldehyde in the cytosol. L-Normetanephrine:oxygen oxidoreductase (deaminating) (copper-containing) (EC 1.4.3.4, 1.4.3.9), no gene assigned.
- H2O + O2 + L-Metanephrine → H2O2 + Methanamine + 3-Methoxy-4-hydroxyphenylglycolaldehyde in the cytosol. L-Metanephrine:oxygen oxidoreductase (deaminating) (flavin-containing) (EC 1.4.3.4, 1.4.3.9), no gene assigned.
- O2 + 3-Hydroxykynurenamine → H2O2 + NH3 + Quinoline-4,8-diol in the cytosol. 3-Hydroxykynurenamine:oxygen oxidoreductase(deaminating)(flavin-containing) (EC 1.4.3.4, 1.4.3.9), no gene assigned.
- O2 + 5-Hydroxykynurenamine → H2O2 + NH3 + Quinoline-4,6-diol in the cytosol. 5-Hydroxykynurenamine:oxygen oxidoreductase(deaminating)(flavin-containing) (EC 1.4.3.4, 1.4.3.9), no gene assigned.
- H2O + O2 + Didemethylcitalopram → H2O2 + NH3 + Citalopram aldehyde in the cytosol. didemethylcitalopram:oxygen oxidoreductase(deaminating)(flavin-containing) (EC 1.4.3.4, 1.4.3.9), no gene assigned.
- H2O + O2 + Citalopram → H2O2 + (CH3)2NH + Citalopram aldehyde in the cytosol. Citalopram:oxygen oxidoreductase(deaminating)(flavin-containing) (EC 1.4.3.4, 1.4.3.9), no gene assigned.
- H2O + O2 + Demethylcitalopram → H2O2 + Methanamine + Citalopram aldehyde in the cytosol. Demethylcitalopram:oxygen oxidoreductase(deaminating)(flavin-containing) (EC 1.4.3.4, 1.4.3.9), no gene assigned.

Genes: NZ_CP028918_1_1433937_1432510, NZ_CP028918_1_2025767_2024346, NZ_CP028918_1_2453730_2452324, NZ_CP028918_1_3376311_3377729, NZ_CP028918_1_498095_499534, NZ_CP028918_1_542245_540866, NZ_CP028918_1_722600_724018